heptaprenyl diphosphate biosynthesis

Organism: Phaseolus vulgaris
Source: CommonbeanCyc enzyme list, placed on PMN pathways by enzyme name (computationally predicted pathway/genome database)

Steps:
1. (2E,6E)-farnesyl diphosphate + 4 3-methylbut-3-en-1-yl diphosphate => all-trans-heptaprenyl diphosphate + 4 diphosphate (EC 2.5.1.30; TRANS-HEXAPRENYLTRANSTRANSFERASE-RXN)
   enzyme: heptaprenyl diphosphate synthase, encoded by Phvul.002G108500, Phvul.008G261800, Phvul.005G064200

Genes (3): Phvul.002G108500, Phvul.008G261800, Phvul.005G064200

Identifier: PWY-5807
Pathway class: All-trans Polyprenyl Diphosphate Biosynthesis
Linked pathways: (2E,6E)-farnesyl diphosphate -> trans, trans-farnesyl diphosphate biosynthesis
Evidence in the reference record: computational

Summary (from the reference record of this pathway):
In this pathway multiple units of isopentenyl diphosphate (IPP) undergo a series of polymerizations to form a polyisoprenoid chain.

The sequential addition of isoprenyl units to (2E,6E)-farnesyl diphosphate is performed by polyprenyl diphosphate synthase enzymes such as the Escherichia coli enzyme octaprenyl diphosphate synthase.

Additional isoprenoid units are added to a maximal length that is determined by the specific enzyme. Most organisms generate polyprenyl chains of predominantly one length. Once completed, the polyprenyl chain is incorporated into other molecules, such as quinones. The enzyme that attaches the polyprenyl chain to the quinone precursor molecule does not have a preference towards a particular length. Thus, the length of the polyprenyl chain in the mature quinone molecule is determined by the predominant polyprenyl diphosphate synthase enzyme of the organism.

In most organisms there is one type of a predominant quinone, with a specific polyprenyl chain length. However, most organisms also have minor amounts of quinones with a different polyprenyl chain length.

Organisms whose main quinone contains a chain of 7 isoprenyl units include some Gram-negative bacteria (for example, the gliding bacterium Flexibacter elegans and the phototroph Allochromatium vinosum strain D), but mostly Gram-positive bacteria, such as many members of the Bacillus, Staphylococcus and Listeria genera. For a review detailing the polyprenyl chain length in different bacteria, see [PMID 7022156].
